# RNA processing > RNA homeostasis > mRNA deadenylation-dependent decay > mRNA deadenylation > CCR4-NOT complex > component NOT3/5

Organism: Chenopodium quinoa
Source: MapMan bin assignment (MapMan store resource 546)

Genes assigned to this bin (2):
- aur62032669-ra
- aur62035298-ra

Identifier: 16.4.3.1.2.5
Parent bin: RNA processing > RNA homeostasis > mRNA deadenylation-dependent decay > mRNA deadenylation > CCR4-NOT complex
